Organism: Nereida ignava. Proteins placed by automatic annotation (unreviewed entries).

Sub-pathway: dUMP from dCTP (dUTP route)
Step 2 of 2: dUTP diphosphatase (EC 3.6.1.23). Genes: dut (NIG5292_01586, A0A0U1NLE3)
  dUTP + H2O = dUMP + diphosphate + H(+) [RHEA:10248]

Pathway: dUMP biosynthesis (pyrimidine metabolism) in Nereida ignava.
